Methylglyoxal degradation in Paracoccus limosus

Class: Secondary metabolite metabolism. Proteins placed by automatic annotation (unreviewed entries).

Sub-pathway: (R)-lactate from methylglyoxal
Step 2 of 2: hydroxyacylglutathione hydrolase (EC 3.1.2.6). Genes: gloB (GL279_03230, A0A844H298)
  an S-(2-hydroxyacyl)glutathione + H2O = a 2-hydroxy carboxylate + glutathione + H(+) [RHEA:21864]
